Organism: Mycobacterium lepromatosis. Proteins placed by automatic annotation (unreviewed entries).

Sub-pathway: L-valine from pyruvate
Step 1 of 4: acetolactate synthase (EC 2.2.1.6). Genes: ilvB (MLPM_1696, A0A0F4EPW0), ilvG (MLPM_2083, A0A0F4EQA0), ilvN (MLPM_1695, A0A0F4ETM2)
  2 pyruvate + H(+) = (2S)-2-acetolactate + CO2 [RHEA:25249]
Step 2 of 4: ketol-acid reductoisomerase (NADP(+)) (EC 1.1.1.86); ketol-acid reductoisomerase [NAD(P)(+)] (EC 1.1.1.383). Genes: ilvC (MLPM_1694, A0A0F4EQC0)
  (2R)-2,3-dihydroxy-3-methylbutanoate + NADP(+) = (2S)-2-acetolactate + NADPH + H(+) [RHEA:22068]
  (2R,3R)-2,3-dihydroxy-3-methylpentanoate + NADP(+) = (S)-2-ethyl-2-hydroxy-3-oxobutanoate + NADPH + H(+) [RHEA:13493]
Step 3 of 4: dihydroxy-acid dehydratase (EC 4.2.1.9). Genes: ilvD (MLPM_2608, A0A0F4EPK2)
  (2R,3R)-2,3-dihydroxy-3-methylpentanoate = (S)-3-methyl-2-oxopentanoate + H2O [RHEA:27694]
  (2R)-2,3-dihydroxy-3-methylbutanoate = 3-methyl-2-oxobutanoate + H2O [RHEA:24809]
Step 4 of 4: branched-chain-amino-acid transaminase (EC 2.6.1.42). Genes: ilvE (MLPM_0866, A0A0F4ERA9)
  L-leucine + 2-oxoglutarate = 4-methyl-2-oxopentanoate + L-glutamate [RHEA:18321]
  L-valine + 2-oxoglutarate = 3-methyl-2-oxobutanoate + L-glutamate [RHEA:24813]
  L-isoleucine + 2-oxoglutarate = (S)-3-methyl-2-oxopentanoate + L-glutamate [RHEA:24801]

Pathway: L-valine biosynthesis (amino-acid biosynthesis) in Mycobacterium lepromatosis.
